ABC transporters - Chlamydia gallinacea
KEGG pathway cgz02010
Organism: Chlamydia gallinacea (Prokaryotes > Bacteria > Chlamydiota > Chlamydia)
Projected from a reference pathway through KEGG orthologs, so not all of it need apply to this organism.
Class: Environmental Information Processing > Membrane transport

The ATP-binding cassette (ABC) transporters form one of the largest known protein families, and are widespread in bacteria, archaea, and eukaryotes. They couple ATP hydrolysis to active transport of a wide variety of substrates such as ions, sugars, lipids, sterols, peptides, proteins, and drugs. The structure of a prokaryotic ABC transporter usually consists of three components; typically two integral membrane proteins each having six transmembrane segments, two peripheral proteins that bind and hydrolyze ATP, and a periplasmic (or lipoprotein) substrate-binding protein. Many of the genes for the three components form operons as in fact observed in many bacterial and archaeal genomes. On the other hand, in a typical eukaryotic ABC transporter, the membrane spanning protein and the ATP-binding protein are fused, forming a multi-domain protein with the membrane-spanning domain (MSD) and the nucleotide-binding domain (NBD).

[Interactions and regulation (reference wiring, genes placed by orthology)]
* L-Arginine is linked to M787_003220 [artJ] (relation type not given).
* Lipoprotein is linked to the complex of M787_004400 [lolD] + M787_004395 [lolC_E_F] (relation type not given).
* L-Arginine/L-Lysine/L-Histidine is linked to the complex of M787_004465 [artQ] + M787_004470 [artR] (relation type not given).
* Lipopolysaccharide is linked to the complex of M787_002000 [lptB] + M787_000685 [lptG] + M787_000680 [lptF] (relation type not given).
* Oligopeptide is linked to the complex of M787_004630 [oppF] + M787_004635 [oppD] + M787_004625 [oppC] + M787_004620 [oppB] + M787_004455 [oppA] (relation type not given).
* Phospholipid is linked to the complex of M787_000020 [mlaF] + M787_000025 [mlaE] + M787_000015 [mlaD] (relation type not given).
* Zinc cation is linked to the complex of M787_002935 [znuC] + M787_002940 [znuA] (relation type not given).
* Zinc cation/Manganese/Fe2+ is linked to the complex of M787_003950 [troB] + M787_003960 [troD] + M787_003955 [troC] + M787_003945 [troA] (relation type not given).
* Biotin is linked to M787_000390 [bioY] (relation type not given).
* Biotin is linked to M787_000390 [bioY] (relation type not given).

[Genes]
* M787_000015: ABC transporter [K02067]
* M787_000025: ABC transporter permease [K02066]
* M787_000020: ABC transporter ATP-binding protein [K02065]
* M787_003220: ABC transporter substrate-binding protein [K09996]
* M787_004465: ABC transporter permease [K17077]
* M787_004470: amino acid ABC transporter ATP-binding protein [K23060; EC 7.4.2.1]
* M787_004455: peptide ABC transporter substrate-binding protein [K15580]
* M787_004620: peptide permease [K15581]
* M787_004625: peptide permease [K15582]
* M787_004635: peptide ABC transporter ATP-binding protein [K15583]
* M787_004630: peptide ABC transporter ATP-binding protein [K10823]
* M787_002940: metal ABC transporter substrate-binding protein [K09815]
* M787_002935: metal ABC transporter ATP-binding protein [K09817; EC 7.2.2.20]
* M787_003945: hypothetical protein [K11707]
* M787_003955: iron ABC transporter [K11708]
* M787_003960: iron ABC transporter [K11709]
* M787_003950: manganese ABC transporter ATP-binding protein [K11710; EC 7.2.2.5]
* M787_000390: biotin biosynthesis protein BioY [K03523]
* M787_004395: ABC transporter permease [K09808]
* M787_004400: ABC transporter ATP-binding protein [K09810; EC 7.6.2.-]
* M787_000680: permease [K07091]
* M787_000685: permease [K11720]
* M787_002000: LPS export ABC transporter ATP-binding protein [K06861; EC 7.5.2.5]
